Organism: Lotus japonicus
Source: MapMan bin assignment (MapMan store resource 543)

Genes assigned to this bin (2):
- lotjagi1g1v0080700
- lotjagi1g1v0080900

MapMan bin: Protein modification > targeting peptide maturation > endomembrane system > SPC endoplasmic signal peptidase complex > component SPCs2
Identifier: 18.11.1.1.3
Parent bin: Protein modification > targeting peptide maturation > endomembrane system > SPC endoplasmic signal peptidase complex
